A KEGG organism pathway
Organism: Candidatus Sulfurimonas baltica (Prokaryotes > Bacteria > Campylobacterota > Sulfurimonas)
Genes are placed on KEGG's reference pathway by orthology. The organism may not use every step.

Reaction sequence 1 (genes listed for only part of it)
Step 1: Acetyl-CoA + Oxaloacetate <=> Citrate. Citrate + CoA <=> Acetyl-CoA + H2O + Oxaloacetate (R00351, EC 2.3.3.1). Catalysed by citrate synthase: HUE88_13715.
Step 2: Citrate <=> cis-Aconitate. Citrate <=> cis-Aconitate + H2O (R01325, EC 4.2.1.3). Catalysed by aconitate hydratase 2 / 2-methylisocitrate dehydratase: acnB (HUE88_06250).
Step 3: cis-Aconitate <=> Isocitrate. Isocitrate <=> cis-Aconitate + H2O (R01900, EC 4.2.1.3). Catalysed by aconitate hydratase 2 / 2-methylisocitrate dehydratase: acnB.
Step 4: Isocitrate => Glyoxylate. Reaction R00479. No gene is listed for this step.
Step 5: Acetyl-CoA + Glyoxylate => (S)-Malate. Reaction R00472 or R00473 then R10612. No gene is listed for this step.
Step 6: (S)-Malate <=> Oxaloacetate. (S)-Malate + NAD+ <=> Oxaloacetate + NADH + H+ (R00342, EC 1.1.1.37). Catalysed by malate dehydrogenase: mdh (HUE88_06285).

Further reactions
* 2-Phosphoglycolate => Glycolate. 2-Phosphoglycolate + H2O <=> Glycolate + Orthophosphate (R01334, EC 3.1.3.18). Catalysed by phosphoglycolate phosphatase: HUE88_12605.
* Glycolate + Oxygen <=> Glyoxylate + Hydrogen peroxide (R00475, EC 1.1.3.15). Catalysed by glycolate dehydrogenase FAD-linked subunit: HUE88_11215; glycolate dehydrogenase iron-sulfur subunit: HUE88_09795.
* Glycine => L-Serine. 5,10-Methylenetetrahydrofolate + Glycine + H2O <=> Tetrahydrofolate + L-Serine (R00945, EC 2.1.2.1). Catalysed by glycine hydroxymethyltransferase: HUE88_04160.
* Glycine => Ammonia. Glycine + Tetrahydrofolate + NAD+ <=> 5,10-Methylenetetrahydrofolate + Ammonia + CO2 + NADH + H+ (R01221, EC 1.4.1.27). Catalysed by dihydrolipoyl dehydrogenase: lpdA (HUE88_12750).
* Formate <=> CO2. Formate + NAD+ <=> H+ + CO2 + NADH (R00519, EC 1.17.1.9). Catalysed by formate dehydrogenase major subunit: HUE88_08210, HUE88_12405; formate dehydrogenase iron-sulfur subunit: HUE88_08205; formate dehydrogenase subunit gamma: HUE88_08200.
* Glycolate => Glyoxylate. Glycolate + Acceptor <=> Glyoxylate + Reduced acceptor (R00476, EC 1.1.99.14). Catalysed by glycolate dehydrogenase FAD-linked subunit: HUE88_11215; glycolate dehydrogenase iron-sulfur subunit: HUE88_09795.
* L-Glutamate => L-Glutamine. ATP + L-Glutamate + Ammonia <=> ADP + Orthophosphate + L-Glutamine (R00253, EC 6.3.1.2). Catalysed by glutamine synthetase: glnA (HUE88_12215).
* Acetate => Acetyl-CoA. ATP + Acetate + CoA <=> AMP + Diphosphate + Acetyl-CoA (R00235, EC 6.2.1.1). Catalysed by acetyl-CoA synthetase: acs (HUE88_03295), acsA (HUE88_12765).
* N-Formylderivatives => Formate. 10-Formyltetrahydrofolate + H2O <=> Formate + Tetrahydrofolate (R00944, EC 3.5.1.10). Catalysed by formyltetrahydrofolate deformylase: purU (HUE88_06660).

The pathway described above: Glyoxylate and dicarboxylate metabolism - Candidatus Sulfurimonas baltica
KEGG pathway sbal00630
Class: Metabolism > Carbohydrate metabolism
